Propanoate metabolism in Geobacillus subterraneus
Subsystem of KBase model GCF_001618685.1, a genome-scale metabolic model of Geobacillus subterraneus. It holds 7 reactions and 6 genes.
The model file names no subsystems; reactions are grouped by the subsystem or pathway that their identifiers have in BiGG, VMH, KEGG or MetaCyc, so a group may be only a fragment of its pathway.

- NAD + CoA + 3-Oxo-2-methylpropanoate ⇌ NADH + CO2 + Propionyl-CoA in the cytosol. 2-Methyl-3-oxopropanoate:NAD+ oxidoreductase (CoA-propanoylating) (EC 1.2.1.27), encoded by GS3922_RS06865 and GS3922_RS07125.
- Phosphate + Propionyl-CoA ⇌ CoA + Propionyl phosphate in the cytosol. propanoyl-CoA:phosphate propanoyltransferase (EC 2.3.1.-, 2.3.1.222, 2.3.1.8), encoded by GS3922_RS16190.
- ATP + Propionate ⇌ ADP + Propionyl phosphate in the cytosol. ATP:propanoate phosphotransferase (EC 2.7.2.1, 2.7.2.15), encoded by GS3922_RS02320.
- ATP + CoA + Propionate ⇌ ADP + Phosphate + Propionyl-CoA in the cytosol. Propanoate:CoA ligase (ADP-forming) (EC 6.2.1.13), encoded by GS3922_RS02215.
- Glycerone-phosphate → Phosphate + 2-Oxopropanal in the cytosol. glycerone-phosphate phosphate-lyase (methylglyoxal-forming) (EC 4.2.3.3), encoded by GS3922_RS05125.
- PPi + Propionyladenylate → ATP + Propionate in the cytosol. ATP:propanoate adenylyltransferase (EC 6.2.1.1, 6.2.1.17), encoded by GS3922_RS02215.
- CoA + Propionyladenylate → AMP + H+ + Propionyl-CoA in the cytosol. Propionyladenylate:CoA propionyltransferase (EC 6.2.1.1, 6.2.1.17), encoded by GS3922_RS02215.

Genes: GS3922_RS06865, GS3922_RS07125, GS3922_RS05125, GS3922_RS16190, GS3922_RS02215, GS3922_RS02320